Organism: Herminiimonas arsenicoxydans. Proteins placed by automatic annotation (unreviewed entries).

Sub-pathway: 2-hydroxy-3-oxobutyl phosphate from D-ribulose 5-phosphate
Step 1 of 1: 3,4-dihydroxy-2-butanone-4-phosphate synthase (EC 4.1.99.12). Genes: ribAB (HEAR1036, A4G3X9)
  D-ribulose 5-phosphate = (2S)-2-hydroxy-3-oxobutyl phosphate + formate + H(+) [RHEA:18457]

Sub-pathway: 5-amino-6-(D-ribitylamino)uracil from GTP
Step 1 of 4: GTP cyclohydrolase II (EC 3.5.4.25). Genes: ribA (HEAR0565, A4G2N4)
  GTP + 4 H2O = 2,5-diamino-6-hydroxy-4-(5-phosphoribosylamino)-pyrimidine + formate + 2 phosphate + 3 H(+) [RHEA:23704]
Step 2 of 4: diaminohydroxyphosphoribosylaminopyrimidine deaminase (EC 3.5.4.26); 5-amino-6-(5-phosphoribosylamino)uracil reductase (EC 1.1.1.193). Genes: ribD (HEAR2372, A4G7L6)
  2,5-diamino-6-hydroxy-4-(5-phosphoribosylamino)-pyrimidine + H2O + H(+) = 5-amino-6-(5-phospho-D-ribosylamino)uracil + NH4(+) [RHEA:21868]
  5-amino-6-(5-phospho-D-ribitylamino)uracil + NADP(+) = 5-amino-6-(5-phospho-D-ribosylamino)uracil + NADPH + H(+) [RHEA:17845]

Sub-pathway: riboflavin from 2-hydroxy-3-oxobutyl phosphate and 5-amino-6-(D-ribitylamino)uracil
Step 1 of 2: 6,7-dimethyl-8-ribityllumazine synthase (EC 2.5.1.78). Genes: ribH1 (HEAR1037, A4G3Y0), ribH2 (HEAR2090, A4G6U4)
  (2S)-2-hydroxy-3-oxobutyl phosphate + 5-amino-6-(D-ribitylamino)uracil = 6,7-dimethyl-8-(1-D-ribityl)lumazine + phosphate + 2 H2O + H(+) [RHEA:26152]

Pathway: riboflavin biosynthesis (cofactor biosynthesis) in Herminiimonas arsenicoxydans.
